# Ribosome - Streptomyces scabiei
KEGG pathway scb03010
Organism: Streptomyces scabiei (Prokaryotes > Bacteria > Actinomycetota > Streptomyces)
The steps and any description are KEGG's general ones. This genome's genes are matched to them by orthology.
Class: Genetic Information Processing > Translation

## Genes
rpsA (SCAB_69061): 30S ribosomal protein S1 [K02945]
rpsB (SCAB_26021): 30S ribosomal protein S2 [K02967]
rpsC (SCAB_36881): 30S ribosomal protein S3 [K02982]
rspD (SCAB_75031): 30S ribosomal protein S4 [K02986]
rpsE (SCAB_36771): 30S ribosomal protein S5 [K02988]
rpsF (SCAB_46101): putative 30S ribosomal protein S6 [K02990]
rspG (SCAB_37111): 30S ribosomal protein S7 [K02992]
rpsH (SCAB_36801): 30S ribosomal protein S8 [K02994]
rpsI (SCAB_36621): 30S ribosomal protein S9 [K02996]
rpsJ (SCAB_36951): 30S ribosomal protein S10 [K02946]
rpsK (SCAB_36681): 30S ribosomal protein S11 [K02948]
rpsL (SCAB_37121): putative 30S ribosomal protein S12 [K02950]
rpsM (SCAB_36691): 30S ribosomal protein S13 [K02952]
SCAB_40021: putative 30S ribosomal protein S14 [K02954]
rpsN (SCAB_36811): 30S ribosomal protein S14 [K02954]
rpsO (SCAB_25261): 30S ribosomal protein S15 [K02956]
rpsP (SCAB_26191): 30S ribosomal protein S16 [K02959]
rpsQ (SCAB_36851): 30S ribosomal protein S17 [K02961]
SCAB_39971: putative 30S ribosomal protein S18 [K02963]
rpsR1 (SCAB_46121): putative 30S ribosomal protein S18 [K02963]
rpsS (SCAB_36901): 30S ribosomal protein S19 [K02965]
rspT (SCAB_61451): 30s ribosomal protein S20 [K02968]
rlpA (SCAB_37231): 50S ribosomal protein L1 [K02863]
rplB (SCAB_36911): 50S ribosomal protein L2 [K02886]
rplC (SCAB_36941): 50S ribosomal protein L3 [K02906]
rplD (SCAB_36931): 50S ribosomal protein L4 [K02926]
rplE (SCAB_36821): 50S ribosomal protein L5 [K02931]
rplF (SCAB_36791): 50S ribosomal protein L6 [K02933]
rplL (SCAB_37201): 50S ribosomal protein L7/L12 [K02935]
rplI (SCAB_46131): 50S ribosomal protein L9 [K02939]
rplJ (SCAB_37211): 50S ribosomal protein L10 [K02864]
rplK (SCAB_37241): 50S ribosomal protein L11 [K02867]
rplM (SCAB_36631): 50S ribosomal protein L13 [K02871]
rplN (SCAB_36841): 50S ribosomal protein L14 [K02874]
rplO (SCAB_36751): 50S ribosomal protein L15 [K02876]
rplP (SCAB_36871): 50S ribosomal protein L16 [K02878]
rplQ (SCAB_36661): 50S ribosomal protein L17 [K02879]
rplR (SCAB_36781): 50S ribosomal protein L18 [K02881]
rplS (SCAB_26151): 50S ribosomal protein L19 [K02884]
rplT (SCAB_73981): 50S ribosomal protein L20 [K02887]
rplU (SCAB_60151): ribosomal protein L21 [K02888]
rplV (SCAB_36891): 50S ribosomal protein L22 [K02890]
rplW (SCAB_36921): 50S ribosomal protein L23 [K02892]
rplX (SCAB_36831): 50S ribosomal protein L24 [K02895]
rplY (SCAB_54151): 50S ribosomal L25 protein [K02897]
rpmA (SCAB_60161): 50S ribosomal protein L27 [K02899]
rpmB (SCAB_26481): putative 50S ribosomal protein L28 [K02902]
SCAB_40011: putative 50S ribosomal protein L28 [K02902]
rpmC (SCAB_36861): 50S ribosomal protein L29 [K02904]
rpmD (SCAB_36761): 50S ribosomal protein L30 [K02907]
rpmE3 (SCAB_28901): 50S ribosomal protein L31 [K02909]
SCAB_39991: putative 50S ribosomal protein L31 [K02909]
SCAB_41531: putative 50S ribosomal protein [K02911]
SCAB_40001: putative 50S ribosomal protein L33 [K02913]
rpmG3 (SCAB_37321): 50S ribosomal protein L33 [K02913]
rpmH (SCAB_45841): putative 50S ribosomal protein L34 [K02914]
rpmI (SCAB_73971): 50S ribosomal protein L35 [K02916]
rpmJ1 (SCAB_36701): 50S ribosomal protein L36 [K02919]
rrn2_16S: rrn2_16S [K01977]
rrn3_16S: rrn3_16S [K01977]
rrn5_16S: rrn5_16S [K01977]
rrn4_16S: rrn4_16S [K01977]
rrn6_16S: rrn6_16S [K01977]
rrn1_16S: rrn1_16S [K01977]
rrn4_23: rrn4_23 [K01980]
rrn6_23S: rrn6_23S [K01980]
rrn3_23S: rrn3_23S [K01980]
rrn2_23S: rrn2_23S [K01980]
rrn1_23S: rrn1_23S [K01980]
rrn5_23S: rrn5_23S [K01980]
rrn1_5S: rrn1_5S [K01985]
rrn4_5S: rrn4_5S [K01985]
rrn3_5S: rrn3_5S [K01985]
rrn2_5S: rrn2_5S [K01985]
rrn6_5S: rrn6_5S [K01985]
rrn5_5S: rrn5_5S [K01985]
